Organism: Homo sapiens
Evidence: text mining, prediction, high-throughput screens or automatic expansion of pathway diagrams; not curated as such by hand

Text-mined or predicted regulation:
Transcription factors without a cited paper, each regulates transcription of [this gene product]: ARNT, BMAL1, BRF2, CBX2, CDX2, CEBPG, EPAS1, GATA1, GTF2B, KLF3, MAFF, MEIS1, MEIS2, NME2, NR1H3, PAX8, POU5F1, SOX11, TCF4, XBP1, ZNF143 [ReMap, DoRothEA confidence D]; CEBPA, SOX2 [PAZAR, ReMap, DoRothEA confidence B]; CTCF, FOXA1, HNF4A [ENCODE-distal, PAZAR, DoRothEA confidence D]; E2F1, E2F4, EGR1, FOS, MITF, PRDM14, STAT1, TAL1, TFAP2C [PAZAR, DoRothEA confidence D]; EP300, FOXA2, HNF4G, JUN, JUND, MAX, RAD21, RXRA [ENCODE-distal]; ONECUT1 [HOCOMOCO, JASPAR, ReMap, DoRothEA confidence C]; SETDB1 [ENCODE-proximal, ReMap, DoRothEA confidence D]

Target: DNAH14
Identifier: Q0VDD8
Protein name: Dynein axonemal heavy chain 14